Organism: Gloeobacter kilaueensis JS1. Proteins placed by automatic annotation (unreviewed entries).

Sub-pathway: protoheme from protoporphyrin-IX
Step 1 of 1: protoporphyrin ferrochelatase (EC 4.98.1.1); coproporphyrin ferrochelatase (EC 4.99.1.9). Genes: hemH (GKIL_3535, U5QLH0)
  heme b + 2 H(+) = protoporphyrin IX + Fe(2+) [RHEA:22584]
  Fe-coproporphyrin III + 2 H(+) = coproporphyrin III + Fe(2+) [RHEA:49572]

Not placed at a step:
Member: coproporphyrinogen III oxidase (coproporphyrin-forming) (EC 1.3.3.15). Genes: hemY (GKIL_3541, U5QLC1)
  coproporphyrinogen III + 3 O2 = coproporphyrin III + 3 H2O2 [RHEA:43436]

Pathway: protoheme biosynthesis (porphyrin-containing compound metabolism) in Gloeobacter kilaueensis JS1.
